Organism: Alysiella filiformis DSM 16848. Proteins placed by automatic annotation (unreviewed entries).

Member: glycine hydroxymethyltransferase (EC 2.1.2.1). Genes: glyA (SAMN02746062_02175, A0A286ELZ8)
  (6R)-5,10-methylene-5,6,7,8-tetrahydrofolate + glycine + H2O = (6S)-5,6,7,8-tetrahydrofolate + L-serine [RHEA:15481]
Member: methylenetetrahydrofolate reductase (NADH) (EC 1.5.1.54); methylenetetrahydrofolate reductase [NAD(P)H] (EC 1.5.1.20). Genes: SAMN02746062_00211 (A0A286E2I6)
  (6S)-5-methyl-5,6,7,8-tetrahydrofolate + NAD(+) = (6R)-5,10-methylene-5,6,7,8-tetrahydrofolate + NADH + H(+) [RHEA:19821]
Member: formate--tetrahydrofolate ligase (EC 6.3.4.3). Genes: fhs (SAMN02746062_00834, A0A286E8F7)
  (6S)-5,6,7,8-tetrahydrofolate + formate + ATP = (6R)-10-formyltetrahydrofolate + ADP + phosphate [RHEA:20221]
Member: methylenetetrahydrofolate dehydrogenase (NADP(+)) (EC 1.5.1.5); methenyltetrahydrofolate cyclohydrolase (EC 3.5.4.9). Genes: folD (SAMN02746062_00391, A0A286E470)
  (6R)-5,10-methylene-5,6,7,8-tetrahydrofolate + NADP(+) = (6R)-5,10-methenyltetrahydrofolate + NADPH [RHEA:22812]
  (6R)-5,10-methenyltetrahydrofolate + H2O = (6R)-10-formyltetrahydrofolate + H(+) [RHEA:23700]

Pathway: tetrahydrofolate interconversion (one-carbon metabolism) in Alysiella filiformis DSM 16848.
